EMBL GEMs Terrimonas ferruginea DSM 30193: Pyrimidine metabolism
Organism: Terrimonas ferruginea DSM 30193
3 reactions and 1 gene.
The model file names no subsystems; reactions are grouped by the subsystem or pathway that their identifiers have in BiGG, VMH, KEGG or MetaCyc, so a group may be only a fragment of its pathway.

1. DCTP deaminase, EC 3.5.4.13
   CTP + H+ + H2O → Ammonium + UTP  (cytosol)
   Genes: WP_028786613.1

2. ITP:cytidine 5'-phosphotransferase, EC 2.7.1.48
   Cytidine + ITP → CMP + H+ + IDP  (cytosol)

3. Uridine kinase (ITP:Uridine), EC 2.7.1.48
   ITP + Uridine → H+ + IDP + UMP  (cytosol)